Solute transport > carrier-mediated transport > CDF superfamily > CaCA family
Erigeron canadensis, MapMan bin assignment (PLAZA 5.0)

Identifier: 24.2.9.1
Parent bin: Solute transport > carrier-mediated transport > CDF superfamily
Child terms with annotated genes: Solute transport > carrier-mediated transport > CDF superfamily > CaCA family > cation antiporter (CAX) (7); Solute transport > carrier-mediated transport > CDF superfamily > CaCA family > cation:calcium cation exchanger (CCX) (5); Solute transport > carrier-mediated transport > CDF superfamily > CaCA family > magnesium cation:proton antiporter (MHX) (1); Solute transport > carrier-mediated transport > CDF superfamily > CaCA family > cation exchanger (NCL/EF-CAX) (15)

Solute transport > carrier-mediated transport > CDF superfamily > CaCA family > cation antiporter (CAX) (7):
- ECA234G4843
- ECA240G2686
- ECA232G2299
- ECA236G2575
- ECA236G3592
- ECA248G0754
- ECA248G2968

Solute transport > carrier-mediated transport > CDF superfamily > CaCA family > cation:calcium cation exchanger (CCX) (5):
- ECA233G1092
- ECA236G1630
- ECA238G4219
- ECA238G4658
- ECA247G2846

Solute transport > carrier-mediated transport > CDF superfamily > CaCA family > magnesium cation:proton antiporter (MHX) (1):
ECA248G2514

Solute transport > carrier-mediated transport > CDF superfamily > CaCA family > cation exchanger (NCL/EF-CAX) (15):
ECA236G4839, ECA234G0892, ECA240G0277, ECA240G4681, ECA240G0685, ECA240G1723, ECA236G0595, ECA248G0048, ECA236G3932, ECA240G3515, ECA234G1524, ECA234G2654, ECA240G0954, ECA234G0619, ECA240G4610
